IMP biosynthesis via salvage pathway in Calcarius ornatus

Class: Purine metabolism. Proteins placed by automatic annotation (unreviewed entries).

Sub-pathway: IMP from hypoxanthine
Step 1 of 1: hypoxanthine phosphoribosyltransferase (EC 2.4.2.8). Genes: Prtfdc1 (CALORN_R08222, A0A852A1G1)
  IMP + diphosphate = hypoxanthine + 5-phospho-alpha-D-ribose 1-diphosphate [RHEA:17973]
Step 1 of 1: hypoxanthine phosphoribosyltransferase (EC 2.4.2.8). Genes: Hprt1_0 (CALORN_R10341, A0A851ZXW6)
  IMP + diphosphate = hypoxanthine + 5-phospho-alpha-D-ribose 1-diphosphate [RHEA:17973]
  GMP + diphosphate = guanine + 5-phospho-alpha-D-ribose 1-diphosphate [RHEA:25424]

Not placed at a step:
Other members. Genes: Ampd3 (CALORN_R06519, A0A852A0V3), Ampd2_0 (CALORN_R03656, A0A852A698)
